# External stimuli response > symbiont > solute transport > lipid transporter (STR)

Organism: Petunia axillaris
Source: MapMan bin assignment (PLAZA 5.0)

Genes assigned to this bin (3):
- Peaxi162Scf00378g00624
- Peaxi162Scf00286g00240
- Peaxi162Scf00282g00221

Identifier: 26.10.4.1
Parent bin: External stimuli response > symbiont > solute transport
